A KEGG organism pathway
Organism: Peredibacter starrii (Prokaryotes > Bacteria > Bdellovibrionota > Peredibacter)
Genes are placed on KEGG's reference pathway by orthology. The organism may not use every step.

Reaction sequence 1 (genes listed for only part of it)
1. D-Fructose 6-phosphate <=> D-Mannose 6-phosphate. D-Mannose 6-phosphate <=> D-Fructose 6-phosphate (R00772, EC 5.3.1.8). Catalysed by mannose-1-phosphate guanylyltransferase / mannose-6-phosphate isomerase: SOO65_03380.
2. D-Mannose 6-phosphate <=> D-Mannose 1-phosphate. Reaction R01818. No gene is listed for this step.
3. D-Mannose 1-phosphate => GDP-mannose. GTP + D-Mannose 1-phosphate <=> Diphosphate + GDP-mannose (R00885, EC 2.7.7.13). Catalysed by mannose-1-phosphate guanylyltransferase / mannose-6-phosphate isomerase: SOO65_03380.

Further reactions
  D-Fructose 6-phosphate => D-Fructose 1,6-bisphosphate. ATP + D-Fructose 6-phosphate <=> ADP + D-Fructose 1,6-bisphosphate (R00756, EC 2.7.1.11). Catalysed by 6-phosphofructokinase 1: pfkA (SOO65_20100).
  D-Fructose 1,6-bisphosphate <=> D-Glyceraldehyde 3-phosphate. D-Fructose 1,6-bisphosphate <=> Glycerone phosphate + D-Glyceraldehyde 3-phosphate (R01068, EC 4.1.2.13). Catalysed by fructose-bisphosphate aldolase, class II: fbaA (SOO65_13395).
  D-Glyceraldehyde 3-phosphate <=> Glycerone phosphate (R01015, EC 5.3.1.1). Catalysed by triosephosphate isomerase (TIM): tpiA (SOO65_19515).
  D-Fructose 1-phosphate <=> Glycerone phosphate + D-Glyceraldehyde (R02568, EC 4.1.2.13). Catalysed by fructose-bisphosphate aldolase, class II: fbaA.
  D-Allose 6-phosphate <=> D-Allulose 6-phosphate (R09030, EC 5.3.1.6). Catalysed by ribose 5-phosphate isomerase B: rpiB (SOO65_04250).

This pathway is Fructose and mannose metabolism - Peredibacter starrii.
KEGG pathway psti00051
Class: Metabolism > Carbohydrate metabolism
